Organism: Mycolicibacterium moriokaense. Proteins placed by automatic annotation (unreviewed entries).

Sub-pathway: L-serine from 3-phospho-D-glycerate
Step 1 of 3: phosphoglycerate dehydrogenase (EC 1.1.1.95); 2-oxoglutarate reductase (EC 1.1.1.399). Genes: C8E89_102448 (A0A318HM39)
  (2R)-3-phosphoglycerate + NAD(+) = 3-phosphooxypyruvate + NADH + H(+) [RHEA:12641]
  (R)-2-hydroxyglutarate + NAD(+) = 2-oxoglutarate + NADH + H(+) [RHEA:49612]
Step 2 of 3: phosphoserine transaminase (EC 2.6.1.52). Genes: serC (C8E89_112135, A0A318HE82)
  O-phospho-L-serine + 2-oxoglutarate = 3-phosphooxypyruvate + L-glutamate [RHEA:14329]
  4-(phosphooxy)-L-threonine + 2-oxoglutarate = (R)-3-hydroxy-2-oxo-4-phosphooxybutanoate + L-glutamate [RHEA:16573]
Step 3 of 3: phosphoserine phosphatase (EC 3.1.3.3). Genes: C8E89_12563 (A0A318HC17)
  O-phospho-L-serine + H2O = L-serine + phosphate [RHEA:21208]
  O-phospho-D-serine + H2O = D-serine + phosphate [RHEA:24873]

Pathway: L-serine biosynthesis (amino-acid biosynthesis) in Mycolicibacterium moriokaense.
